Organism: Daucus carota
Source: MapMan bin assignment (PLAZA 5.0)

Genes assigned to this bin (3):
- DCAR_009343
- DCAR_014917
- DCAR_029858

MapMan bin: Protein modification > lipidation > Cys-linked S-acylation > protein S-acyltransferase
Identifier: 18.3.3.1
Parent bin: Protein modification > lipidation > Cys-linked S-acylation
